Organism: Brassica rapa
Source: MapMan bin assignment (PLAZA 5.0)

Genes assigned to this bin (1):
- BraA09t36683Z

MapMan bin: RNA biosynthesis > RNA polymerase II-dependent transcription > transcription co-activation > SAGA complex > component CHR5
Identifier: 15.3.4.3.4
Parent bin: RNA biosynthesis > RNA polymerase II-dependent transcription > transcription co-activation > SAGA complex
